# Sulfur relay system - Pseudodesulfovibrio sediminis
KEGG pathway psef04122
Organism: Pseudodesulfovibrio sediminis (Prokaryotes > Bacteria > Thermodesulfobacteriota > Pseudodesulfovibrio)
The steps and any description are KEGG's general ones. This genome's genes are matched to them by orthology.
Class: Genetic Information Processing > Folding, sorting and degradation

[Interactions and regulation (reference wiring, genes placed by orthology)]
- thiS activates PSDVSF_09040 [thiF].

[Genes]
- PSDVSF_03250: cysteine desulfurase NifS [K04487; EC 2.8.1.7]
- mnmA (PSDVSF_34290): tRNA-specific 2-thiouridylase MnmA [K00566; EC 2.8.1.13]
- moaA (PSDVSF_29460): cyclic pyranopterin monophosphate synthase [K03639; EC 4.1.99.22]
- PSDVSF_06350: hypothetical protein [K03637; EC 4.6.1.17]
- thiS (PSDVSF_09070): thiamine biosynthesis protein ThiS [K03154]
- PSDVSF_09040: thiamine biosynthesis protein ThiF [K03148; EC 2.7.7.73]
